L-threonine degradation via oxydo-reductase pathway in Constantimarinum furrinae

Class: Amino-acid degradation. Proteins placed by automatic annotation (unreviewed entries).

Sub-pathway: glycine from L-threonine
Step 2 of 2: glycine C-acetyltransferase (EC 2.3.1.29). Genes: kbl (ALE3EI_0989, A0A7G8PT96)
  glycine + acetyl-CoA = (2S)-2-amino-3-oxobutanoate + CoA [RHEA:20736]
